L-arginine biosynthesis in Aeromicrobium phoceense

Class: Amino-acid biosynthesis. Proteins placed by automatic annotation (unreviewed entries).

Sub-pathway: N(2)-acetyl-L-ornithine from L-glutamate
Step 1 of 4: amino-acid N-acetyltransferase (EC 2.3.1.1); glutamate N-acetyltransferase (EC 2.3.1.35). Genes: argJ (H1W00_09095, A0A838XAW6)
  L-glutamate + acetyl-CoA = N-acetyl-L-glutamate + CoA + H(+) [RHEA:24292]
  N(2)-acetyl-L-ornithine + L-glutamate = N-acetyl-L-glutamate + L-ornithine [RHEA:15349]
Step 2 of 4: acetylglutamate kinase (EC 2.7.2.8). Genes: argB (H1W00_09100, A0A838XP46)
  N-acetyl-L-glutamate + ATP = N-acetyl-L-glutamyl 5-phosphate + ADP [RHEA:14629]
Step 3 of 4: N-acetyl-gamma-glutamyl-phosphate reductase (EC 1.2.1.38). Genes: argC (H1W00_09090, A0A838XIN3)
  N-acetyl-L-glutamate 5-semialdehyde + phosphate + NADP(+) = N-acetyl-L-glutamyl 5-phosphate + NADPH + H(+) [RHEA:21588]
Step 4 of 4: acetylornithine transaminase (EC 2.6.1.11). Genes: argD (H1W00_09105, A0A838XI46)
  N(2)-acetyl-L-ornithine + 2-oxoglutarate = N-acetyl-L-glutamate 5-semialdehyde + L-glutamate [RHEA:18049]

Sub-pathway: carbamoyl phosphate from bicarbonate
Step 1 of 1: carbamoyl-phosphate synthase (glutamine-hydrolyzing) (EC 6.3.5.5). Genes: carA (H1W00_12305, A0A838XQK7)
  hydrogencarbonate + L-glutamine + 2 ATP + H2O = carbamoyl phosphate + L-glutamate + 2 ADP + phosphate + 2 H(+) [RHEA:18633]
  L-glutamine + H2O = L-glutamate + NH4(+) [RHEA:15889]
Step 1 of 1: carbamoyl-phosphate synthase (glutamine-hydrolyzing) (EC 6.3.5.5); carbamoyl-phosphate synthase (ammonia) (EC 6.3.4.16). Genes: carB (H1W00_12300, A0A838XGS8)
  hydrogencarbonate + L-glutamine + 2 ATP + H2O = carbamoyl phosphate + L-glutamate + 2 ADP + phosphate + 2 H(+) [RHEA:18633]
  hydrogencarbonate + NH4(+) + 2 ATP = carbamoyl phosphate + 2 ADP + phosphate + 2 H(+) [RHEA:18029]

Sub-pathway: L-arginine from L-ornithine and carbamoyl phosphate
Step 2 of 3: argininosuccinate synthase (EC 6.3.4.5). Genes: argG (H1W00_09085, A0A838XFK6)
  L-citrulline + L-aspartate + ATP = 2-(N(omega)-L-arginino)succinate + AMP + diphosphate + H(+) [RHEA:10932]
Step 3 of 3: argininosuccinate lyase (EC 4.3.2.1). Genes: argH (H1W00_09120, A0A838XNQ9)
  2-(N(omega)-L-arginino)succinate = fumarate + L-arginine [RHEA:24020]

Not placed at a step:
Other members. Genes: argR (H1W00_09115, A0A838XNT6)
